Pathway: Lysine degradation - Oncorhynchus mykiss (rainbow trout)
KEGG pathway omy00310
Organism: Oncorhynchus mykiss (rainbow trout) (Eukaryotes > Animals > Fishes > other Teleostei)
Genes are placed on KEGG's reference pathway by orthology. The organism may not use every step.
Class: Metabolism > Amino acid metabolism

## Lysine degradation, lysine => saccharopine => acetoacetyl-CoA (module M00032, complete in this genome)
(1) L-Lysine => N6-(L-1,3-Dicarboxypropyl)-L-lysine. N6-(L-1,3-Dicarboxypropyl)-L-lysine + NADP+ + H2O <=> L-Lysine + 2-Oxoglutarate + NADPH + H+ (R00716, EC 1.5.1.8). Catalysed by alpha-aminoadipic semialdehyde synthase: aass (100136272).
(2) N6-(L-1,3-Dicarboxypropyl)-L-lysine <=> L-2-Aminoadipate 6-semialdehyde. N6-(L-1,3-Dicarboxypropyl)-L-lysine + NAD+ + H2O <=> L-Glutamate + L-2-Aminoadipate 6-semialdehyde + NADH + H+ (R02313, EC 1.5.1.9). Catalysed by alpha-aminoadipic semialdehyde synthase: aass.
(3) L-2-Aminoadipate 6-semialdehyde => L-2-Aminoadipate. L-2-Aminoadipate 6-semialdehyde + NAD+ + H2O <=> L-2-Aminoadipate + NADH + H+ (R03102, EC 1.2.1.31). Catalysed by aldehyde dehydrogenase family 7 member A1: aldh7a1 (110523197). Alternatively: L-2-Aminoadipate 6-semialdehyde + NADP+ + H2O <=> L-2-Aminoadipate + NADPH + H+ (R03103, EC 1.2.1.31). Catalysed by aldehyde dehydrogenase family 7 member A1: aldh7a1.
(4) L-2-Aminoadipate <=> 2-Oxoadipate. L-2-Aminoadipate + 2-Oxoglutarate <=> 2-Oxoadipate + L-Glutamate (R01939, EC 2.6.1.39). Catalysed by kynurenine/2-aminoadipate aminotransferase: aadat (110500455), 118966163.
(5) 2-Oxoadipate + Enzyme N6-(lipoyl)lysine => [Dihydrolipoyllysine-residue succinyltransferase] S-glutaryldihydrolipoyllysine. 2-Oxoadipate + Enzyme N6-(lipoyl)lysine <=> [Dihydrolipoyllysine-residue succinyltransferase] S-glutaryldihydrolipoyllysine + CO2 (R01940, EC 1.2.4.-). Catalysed by 2-oxoadipate dehydrogenase E1 component: 110500303, 110524999. Alternatively: 2-Oxoadipate + Thiamin diphosphate <=> 4-Carboxy-1-hydroxybutyryl-ThPP + CO2 (R13166, EC 1.2.4.-). Catalysed by 2-oxoadipate dehydrogenase E1 component: 110500303, 110524999. Then: 4-Carboxy-1-hydroxybutyryl-ThPP + Enzyme N6-(lipoyl)lysine <=> [Dihydrolipoyllysine-residue succinyltransferase] S-glutaryldihydrolipoyllysine + Thiamin diphosphate (R13167, EC 1.2.4.-). Catalysed by 2-oxoadipate dehydrogenase E1 component: 110500303, 110524999.
(6) [Dihydrolipoyllysine-residue succinyltransferase] S-glutaryldihydrolipoyllysine => Glutaryl-CoA. Glutaryl-CoA + Enzyme N6-(dihydrolipoyl)lysine <=> CoA + [Dihydrolipoyllysine-residue succinyltransferase] S-glutaryldihydrolipoyllysine (R02571, EC 2.3.1.61). Catalysed by 2-oxoglutarate dehydrogenase E2 component (dihydrolipoamide succinyltransferase): 110497925, 110505539, 110522634, 110529281.
Alternative to steps 5-6: 2-Oxoadipate => Glutaryl-CoA. 2-Oxoadipate + CoA + NAD+ <=> Glutaryl-CoA + CO2 + NADH + H+ (R01933, EC 1.2.1.-). Catalysed by dihydrolipoyl dehydrogenase: 110492846, 110521345; 2-oxoglutarate dehydrogenase E2 component (dihydrolipoamide succinyltransferase): 110497925, 110505539, 110522634, 110529281; 2-oxoadipate dehydrogenase E1 component: 110500303, 110524999.
(7) New starting compound: Enzyme N6-(dihydrolipoyl)lysine => Enzyme N6-(lipoyl)lysine. Enzyme N6-(dihydrolipoyl)lysine + NAD+ <=> Enzyme N6-(lipoyl)lysine + NADH + H+ (R07618, EC 1.8.1.4). Catalysed by dihydrolipoyl dehydrogenase: 110492846, 110521345.
(8) From the product of step 6: Glutaryl-CoA => Crotonoyl-CoA. Glutaryl-CoA + Electron-transferring flavoprotein <=> Crotonoyl-CoA + Reduced electron-transferring flavoprotein + CO2 (R02488, EC 1.3.8.6). Catalysed by glutaryl-CoA dehydrogenase: 110485680, 110485681, 110486498, 110538293.
(9) Crotonoyl-CoA => (S)-3-Hydroxybutanoyl-CoA. (S)-3-Hydroxybutanoyl-CoA <=> Crotonoyl-CoA + H2O (R03026, EC 4.2.1.17). Catalysed by enoyl-CoA hydratase: echs1 (110525807); enoyl-CoA hydratase / 3-hydroxyacyl-CoA dehydrogenase / 3,2-trans-enoyl-CoA isomerase: ehhadh (110501984); enoyl-CoA hydratase / long-chain 3-hydroxyacyl-CoA dehydrogenase: hadhab (110497612), 110505842.
(10) (S)-3-Hydroxybutanoyl-CoA <=> Acetoacetyl-CoA. (S)-3-Hydroxybutanoyl-CoA + NAD+ <=> Acetoacetyl-CoA + NADH + H+ (R01975, EC 1.1.1.35). Catalysed by 3-hydroxyacyl-CoA dehydrogenase: 110497327, 110497328; enoyl-CoA hydratase / 3-hydroxyacyl-CoA dehydrogenase / 3,2-trans-enoyl-CoA isomerase: ehhadh.

## Further reactions
Acetoacetyl-CoA => Acetyl-CoA. 2 Acetyl-CoA <=> CoA + Acetoacetyl-CoA (R00238, EC 2.3.1.9). Catalysed by acetyl-CoA C-acetyltransferase: acat2 (110522354), acat1 (110533684).
L-Pipecolate => (S)-2,3,4,5-Tetrahydropyridine-2-carboxylate. L-Pipecolate + Oxygen <=> (S)-2,3,4,5-Tetrahydropyridine-2-carboxylate + Hydrogen peroxide (R02204, EC 1.5.3.7). Catalysed by sarcosine oxidase / L-pipecolate oxidase: pipox (110504053).
Protein lysine => Procollagen 5-hydroxy-L-lysine. Protein lysine + 2-Oxoglutarate + Oxygen <=> Procollagen 5-hydroxy-L-lysine + Succinate + CO2 (R03376, EC 1.14.11.4). Catalysed by procollagen-lysine,2-oxoglutarate 5-dioxygenase 1: plod1a (110532172); procollagen-lysine,2-oxoglutarate 5-dioxygenase 2: 110490878, plod2 (110535169); lysyl hydroxylase/galactosyltransferase/glucosyltransferase: plod3 (110532881).
Procollagen 5-hydroxy-L-lysine => 5-(D-Galactosyloxy)-L-lysine-procollagen. UDP-alpha-D-galactose + Procollagen 5-hydroxy-L-lysine <=> UDP + 5-(D-Galactosyloxy)-L-lysine-procollagen (R03380, EC 2.4.1.50). Catalysed by collagen beta-1,O-galactosyltransferase: 110486107, colgalt2a (110508990), 110521489, 110523940, colgalt2b (110524353), 110536785, colgalt1a (110537992); lysyl hydroxylase/galactosyltransferase/glucosyltransferase: plod3.
L-Hydroxylysine => 5-Phosphooxy-L-lysine. GTP + L-Hydroxylysine <=> GDP + 5-Phosphooxy-L-lysine (R03378, EC 2.7.1.81). Catalysed by hydroxylysine kinase: hykk.2 (110528925).
5-Phosphooxy-L-lysine => L-2-Aminoadipate 6-semialdehyde. 5-Phosphooxy-L-lysine + H2O <=> L-2-Aminoadipate 6-semialdehyde + Ammonia + Orthophosphate (R10270, EC 4.2.3.134). Catalysed by 5-phosphonooxy-L-lysine phospho-lyase: phykpl (110488596).
Protein lysine => Protein N6-methyl-L-lysine. Protein lysine + S-Adenosyl-L-methionine <=> Protein N6-methyl-L-lysine + S-Adenosyl-L-homocysteine (R03875, EC 2.1.1.354, 2.1.1.355, 2.1.1.356, 2.1.1.357, 2.1.1.359, 2.1.1.360, 2.1.1.361, 2.1.1.364, 2.1.1.367, 2.1.1.370, 2.1.1.371, 2.1.1.60). Catalysed by [histone H3]-lysine9 N-methyltransferase (ecotropic virus integration site 1 protein): 110503751, 110507082; [histone H3]-lysine4 N-trimethyltransferase ASH1L: 110487650, ash1l (110496012), 110520799, 110520835; [histone H3]-lysine4 N-trimethyltransferase MLL1: 110503544, kmt2a (110507387); [histone H3]-lysine4 N-trimethyltransferase MLL2: kmt2d (110491964), 110532701; [histone H3]-lysine4 N-trimethyltransferase MLL3: 110490933, 110508653, 110530401, 110535292; [histone H3]-lysine4 N-trimethyltransferase MLL5: kmt2e (110490479), 110501025; [histone H3]-lysine9 N-trimethyltransferase SUV39H: 110492276, 110532480; [histone H3]-lysine9 N-trimethyltransferase EHMT: 110487637, 110496106, ehmt1b (110509707), 110523494, ehmt1a (110525474); [histone H3]-lysine4 N-trimethyltransferase SETD1: setd1a (110485207), 110523727, 110525298, 110537198, 110538637; [histone H3]-lysine36 N-trimethyltransferase: setd2 (110520688); [histone H3]-lysine36 N-dimethyltransferase NSD2: 110498309, nsd2 (110504287); [histone H3]-lysine4 N-dimethyltransferase / [histone H3]-lysine27 N-dimethyltransferase: 110525799, 110536201; [histone H3]-lysine4/36 N-trimethyltransferase SMYD: smyd3 (110505334), smyd2a (110505966), 110509834, 110522350, 110523624, smyd1b (110536336), 118936303, smyd1b (118951048); [histone H3]-lysine79 N-trimethyltransferase: 110521445, dot1l (110524305); [histone H4]-lysine20 N-methyltransferase SETD8: 110523849, kmt5ab (110525699), 110537078; [histone H3]-lysine27 N-trimethyltransferase EZH2: ezh2 (110535410); [histone H3]-lysine4 N-methyltransferase: setd7 (110488800); [histone H3]-lysine9 N-trimethyltransferase PRDM2: 110493265, prdm2b (110527823), prdm2a (110532230); [histone H3]-lysine36 N-dimethyltransferase SETMAR: setmar (110494587); [histone H3]-lysine4 N-trimethyltransferase MLL4: 110487656, 110496098, 110510370, 110538034; [histone H3]-lysine36 N-dimethyltransferase NSD1: 110489176, 110504362, 110533599, nsd1b (110537528); [histone H3]-lysine27 N-trimethyltransferase EZH1: 110486277, 110538212; [histone H3]-lysine9 N-trimethyltransferase SETDB2: 110495518, 110517309; calmodulin-lysine N-methyltransferase: camkmt (110499304); [histone H4]-lysine20 N-methyltransferase PRDM6: prdm6 (110526138); [histone H3]-lysine4 N-trimethyltransferase PRDM7/9: 110499247, prdm9 (110502959), 110504577, 110528868; [histone H3]-lysine9 N-methyltransferase: 110491048, prdm16 (110532167).
Protein N6-methyl-L-lysine => Protein N6,N6-dimethyl-L-lysine. S-Adenosyl-L-methionine + Protein N6-methyl-L-lysine <=> S-Adenosyl-L-homocysteine + Protein N6,N6-dimethyl-L-lysine (R04866, EC 2.1.1.354, 2.1.1.355, 2.1.1.356, 2.1.1.357, 2.1.1.359, 2.1.1.360, 2.1.1.362, 2.1.1.370, 2.1.1.371, 2.1.1.60). Catalysed by [histone H3]-lysine4 N-trimethyltransferase ASH1L: 110487650, ash1l, 110520799, 110520835; [histone H3]-lysine4 N-trimethyltransferase MLL1: 110503544, kmt2a; [histone H3]-lysine4 N-trimethyltransferase MLL2: kmt2d, 110532701; [histone H3]-lysine4 N-trimethyltransferase MLL3: 110490933, 110508653, 110530401, 110535292; [histone H3]-lysine4 N-trimethyltransferase MLL5: kmt2e, 110501025; [histone H3]-lysine9 N-trimethyltransferase SUV39H: 110492276, 110532480; [histone H3]-lysine9 N-trimethyltransferase EHMT: 110487637, 110496106, ehmt1b, 110523494, ehmt1a; [histone H3]-lysine4 N-trimethyltransferase SETD1: setd1a, 110523727, 110525298, 110537198, 110538637; [histone H3]-lysine36 N-trimethyltransferase: setd2; [histone H3]-lysine36 N-dimethyltransferase NSD2: 110498309, nsd2; [histone H3]-lysine4 N-dimethyltransferase / [histone H3]-lysine27 N-dimethyltransferase: 110525799, 110536201; [histone H3]-lysine4/36 N-trimethyltransferase SMYD: smyd3, smyd2a, 110509834, 110522350, 110523624, smyd1b, 118936303; [histone H3]-lysine79 N-trimethyltransferase: 110521445, dot1l; [histone H4]-N-methyl-L-lysine20 N-methyltransferase: 110486659, kmt5b (110495327), 110520608, 110526840, 110526843, 110538619; [histone H3]-lysine27 N-trimethyltransferase EZH2: ezh2; [histone H3]-lysine9 N-trimethyltransferase PRDM2: 110493265, prdm2b, prdm2a; [histone H3]-lysine36 N-dimethyltransferase SETMAR: setmar; [histone H3]-lysine4 N-trimethyltransferase MLL4: 110487656, 110496098, 110510370, 110538034; [histone H3]-lysine36 N-dimethyltransferase NSD1: 110489176, 110504362, 110533599, nsd1b; [histone H3]-lysine27 N-trimethyltransferase EZH1: 110486277, 110538212; [histone H3]-lysine9 N-trimethyltransferase SETDB2: 110495518, 110517309; calmodulin-lysine N-methyltransferase: camkmt; [histone H3]-lysine4 N-trimethyltransferase PRDM7/9: 110499247, prdm9, 110504577, 110528868.
Protein N6,N6-dimethyl-L-lysine => Protein N6,N6,N6-trimethyl-L-lysine. S-Adenosyl-L-methionine + Protein N6,N6-dimethyl-L-lysine <=> S-Adenosyl-L-homocysteine + Protein N6,N6,N6-trimethyl-L-lysine (R04867, EC 2.1.1.354, 2.1.1.355, 2.1.1.356, 2.1.1.359, 2.1.1.360, 2.1.1.366, 2.1.1.60). Catalysed by [histone H3]-lysine4 N-trimethyltransferase ASH1L: 110487650, ash1l, 110520799, 110520835; [histone H3]-lysine4 N-trimethyltransferase MLL1: 110503544, kmt2a; [histone H3]-lysine4 N-trimethyltransferase MLL2: kmt2d, 110532701; [histone H3]-lysine4 N-trimethyltransferase MLL3: 110490933, 110508653, 110530401, 110535292; [histone H3]-lysine4 N-trimethyltransferase MLL5: kmt2e, 110501025; [histone H3]-lysine9 N-trimethyltransferase SUV39H: 110492276, 110532480; [histone H3]-lysine9 N-trimethyltransferase EHMT: 110487637, 110496106, ehmt1b, 110523494, ehmt1a; [histone H3]-N6,N6-dimethyl-lysine9 N-methyltransferase: 110496022, 110520820, 110536431; [histone H3]-lysine4 N-trimethyltransferase SETD1: setd1a, 110523727, 110525298, 110537198, 110538637; [histone H3]-lysine36 N-trimethyltransferase: setd2; [histone H3]-lysine36 N-dimethyltransferase NSD2: 110498309, nsd2; [histone H3]-lysine4 N-dimethyltransferase / [histone H3]-lysine27 N-dimethyltransferase: 110525799, 110536201; [histone H3]-lysine4/36 N-trimethyltransferase SMYD: smyd3, smyd2a, 110509834, 110522350, 110523624, smyd1b, 118936303; [histone H3]-lysine79 N-trimethyltransferase: 110521445, dot1l; [histone H3]-lysine27 N-trimethyltransferase EZH2: ezh2; [histone H3]-lysine9 N-trimethyltransferase PRDM2: 110493265, prdm2b, prdm2a; [histone H3]-lysine4 N-trimethyltransferase MLL4: 110487656, 110496098, 110510370, 110538034; [histone H3]-lysine36 N-dimethyltransferase NSD1: 110489176, 110504362, 110533599, nsd1b; [histone H3]-lysine27 N-trimethyltransferase EZH1: 110486277, 110538212; [histone H3]-lysine9 N-trimethyltransferase SETDB2: 110495518, 110517309; calmodulin-lysine N-methyltransferase: camkmt; [histone H3]-lysine4 N-trimethyltransferase PRDM7/9: 110499247, prdm9, 110504577, 110528868.
N6,N6,N6-Trimethyl-L-lysine => (3S)-3-Hydroxy-N6,N6,N6-trimethyl-L-lysine. N6,N6,N6-Trimethyl-L-lysine + 2-Oxoglutarate + Oxygen <=> (3S)-3-Hydroxy-N6,N6,N6-trimethyl-L-lysine + Succinate + CO2 (R03451, EC 1.14.11.8). Catalysed by trimethyllysine dioxygenase: 110509935, 110533947.
4-Trimethylammoniobutanal => 4-Trimethylammoniobutanoate. 4-Trimethylammoniobutanal + NAD+ + H2O <=> 4-Trimethylammoniobutanoate + NADH + H+ (R03283, EC 1.2.1.3, 1.2.1.47). Catalysed by aldehyde dehydrogenase (NAD+): aldh3a2b (110490101), 110503243, 110503794, 110504740, 110508067, 110508068, aldh16a1 (110537937), 110538859; aldehyde dehydrogenase family 9 member A1: aldh9a1a.1 (110524695); aldehyde dehydrogenase family 7 member A1: aldh7a1.
4-Trimethylammoniobutanoate => Carnitine. 4-Trimethylammoniobutanoate + 2-Oxoglutarate + Oxygen <=> Carnitine + Succinate + CO2 (R02397, EC 1.14.11.1). Catalysed by gamma-butyrobetaine dioxygenase: bbox1 (110506302), 110526182.

## Modules complete in this genome
Lysine degradation, lysine => saccharopine => acetoacetyl-CoA (M00032)
